# Biosynthesis of unsaturated fatty acids - Clavibacter michiganensis subsp. michiganensis
KEGG pathway cmi01040
Organism: Clavibacter michiganensis subsp. michiganensis (Prokaryotes > Bacteria > Actinomycetota > Clavibacter)
Projected from a reference pathway through KEGG orthologs, so not all of it need apply to this organism.
Class: Metabolism > Lipid metabolism

[Reactions]
(6Z,9Z,12Z,15Z,18Z,21Z)-Tetracosahexaenoyl-CoA => (2E,6Z,9Z,12Z,15Z,18Z,21Z)-Tetracosaheptaenoyl-CoA. (6Z,9Z,12Z,15Z,18Z,21Z)-Tetracosahexaenoyl-CoA + Oxygen <=> (2E,6Z,9Z,12Z,15Z,18Z,21Z)-Tetracosaheptaenoyl-CoA + Hydrogen peroxide (R07934, EC 1.3.3.6). Catalysed by acyl-CoA oxidase: CMM_0813.
(6Z,9Z,12Z,15Z,18Z)-Tetracosapentaenoyl-CoA => (2E,6Z,9Z,12Z,15Z,18Z)-Tetracosahexaenoyl-CoA. (6Z,9Z,12Z,15Z,18Z)-Tetracosapentaenoyl-CoA + Oxygen <=> (2E,6Z,9Z,12Z,15Z,18Z)-Tetracosahexaenoyl-CoA + Hydrogen peroxide (R07950, EC 1.3.3.6). Catalysed by acyl-CoA oxidase: CMM_0813.
Palmitoyl-CoA => Hexadecanoic acid. Palmitoyl-CoA + H2O <=> CoA + Hexadecanoic acid (R01274, EC 3.1.2.2, 3.1.2.20, 3.1.2.-). Catalysed by acyl-CoA thioesterase I: CMM_2756; acyl-CoA thioesterase II: tesB (CMM_1453).
